FMNL3: predicted functional interactions
Reactome functional interaction network. Organism: Homo sapiens.

- FMNL3 has a predicted functional interaction (classifier score) with DAAM1 (0.95), DAAM2 (0.93), DIAPH1 (0.94), DIAPH2 (0.90), DIAPH3 (0.90), FMNL1 (0.96), FMNL2 (0.99), INF2 (0.91), RAC2 (0.91), RHOA (0.91).